A KEGG organism pathway
Organism: Planococcus rifietoensis (Prokaryotes > Bacteria > Bacilli > Planococcus)
Genes are placed on KEGG's reference pathway by orthology. The organism may not use every step.

Reaction sequence 1 (genes listed for only part of it)
1. 5-(2-Hydroxyethyl)-4-methylthiazole => 4-Methyl-5-(2-phosphooxyethyl)thiazole. ATP + 5-(2-Hydroxyethyl)-4-methylthiazole <=> ADP + 4-Methyl-5-(2-phosphooxyethyl)thiazole (R04448, EC 2.7.1.50). Catalysed by hydroxyethylthiazole kinase: AUC31_14410.
2. New starting compound: 4-Amino-5-hydroxymethyl-2-methylpyrimidine => 4-Amino-2-methyl-5-(phosphooxymethyl)pyrimidine. Reaction R03471. No gene is listed for this step.
3. 4-Amino-2-methyl-5-(phosphooxymethyl)pyrimidine => 4-Amino-5-hydroxymethyl-2-methylpyrimidine diphosphate. Reaction R04509. No gene is listed for this step.
4. 4-Amino-5-hydroxymethyl-2-methylpyrimidine diphosphate + 4-Methyl-5-(2-phosphooxyethyl)thiazole => Thiamin monophosphate. 4-Amino-5-hydroxymethyl-2-methylpyrimidine diphosphate + 4-Methyl-5-(2-phosphooxyethyl)thiazole <=> Diphosphate + Thiamin monophosphate (R03223, EC 2.5.1.3). Catalysed by thiamine-phosphate pyrophosphorylase: thiE (AUC31_14420).

Further reactions
Adenylyl-[sulfur-carrier protein] => Thiocarboxy-[sulfur-carrier protein]. [Enzyme]-S-sulfanylcysteine + Adenylyl-[sulfur-carrier protein] + Reduced acceptor <=> AMP + Thiocarboxy-[sulfur-carrier protein] + [Enzyme]-cysteine + Acceptor (R07461, EC 2.8.1.4). Catalysed by tRNA uracil 4-sulfurtransferase: AUC31_03605.
4-Amino-5-hydroxymethyl-2-methylpyrimidine diphosphate + 2-(2-Carboxy-4-methylthiazol-5-yl)ethyl phosphate => Thiamin monophosphate. 4-Amino-5-hydroxymethyl-2-methylpyrimidine diphosphate + 2-(2-Carboxy-4-methylthiazol-5-yl)ethyl phosphate <=> Thiamin monophosphate + Diphosphate + CO2 (R10712, EC 2.5.1.3). Catalysed by thiamine-phosphate pyrophosphorylase: thiE.
Thiamin monophosphate => Thiamine. Thiamin monophosphate + H2O <=> Thiamine + Orthophosphate (R02135, EC 3.1.3.1, 3.1.3.100). Catalysed by alkaline phosphatase: AUC31_10820; ribosome biogenesis GTPase / thiamine phosphate phosphatase: AUC31_04855, AUC31_17190.
Thiamine => Thiamin diphosphate. ATP + Thiamine <=> AMP + Thiamin diphosphate (R00619, EC 2.7.6.2). Catalysed by thiamine pyrophosphokinase: AUC31_17200.
Thiamin diphosphate => Thiamin monophosphate. Thiamin diphosphate + H2O <=> Thiamin monophosphate + Orthophosphate (R00615, EC 3.6.1.-). Catalysed by ribosome biogenesis GTPase / thiamine phosphate phosphatase: AUC31_04855, AUC31_17190.
Thiamin diphosphate => Thiamin triphosphate. Thiamin diphosphate + ADP <=> Thiamin triphosphate + AMP (R11319, EC 2.7.4.3). Catalysed by adenylate kinase: AUC31_09540.
Thiamine => 4-Amino-5-hydroxymethyl-2-methylpyrimidine + 5-(2-Hydroxyethyl)-4-methylthiazole. Thiamine + H2O <=> 4-Amino-5-hydroxymethyl-2-methylpyrimidine + 5-(2-Hydroxyethyl)-4-methylthiazole + H+ (R02133, EC 3.5.99.2). Catalysed by thiaminase (transcriptional activator TenA): AUC31_14405.
4-Amino-5-aminomethyl-2-methylpyrimidine => 4-Amino-5-hydroxymethyl-2-methylpyrimidine. 4-Amino-5-aminomethyl-2-methylpyrimidine + H2O <=> 4-Amino-5-hydroxymethyl-2-methylpyrimidine + Ammonia (R09993, EC 3.5.99.2). Catalysed by thiaminase (transcriptional activator TenA): AUC31_14405.
D-Glyceraldehyde 3-phosphate + Pyruvate => 1-Deoxy-D-xylulose 5-phosphate. Pyruvate + D-Glyceraldehyde 3-phosphate <=> 1-Deoxy-D-xylulose 5-phosphate + CO2 (R05636, EC 2.2.1.7). Catalysed by 1-deoxy-D-xylulose-5-phosphate synthase: AUC31_02330.
[Enzyme]-cysteine + L-Cysteine => [Enzyme]-S-sulfanylcysteine. [Enzyme]-cysteine + L-Cysteine <=> [Enzyme]-S-sulfanylcysteine + L-Alanine (R07460, EC 2.8.1.7). Catalysed by cysteine desulfurase: AUC31_02865, AUC31_03610, AUC31_06185.

Name of this pathway: Thiamine metabolism - Planococcus rifietoensis
KEGG pathway prt00730
Class: Metabolism > Metabolism of cofactors and vitamins
